Organism: Candidatus Enterovibrio escicola. Proteins placed by automatic annotation (unreviewed entries).

Member: enoyl-[acyl-carrier-protein] reductase (NADH) (EC 1.3.1.9); trans-2-enoyl-CoA reductase (NAD(+)) (EC 1.3.1.44). Genes: fabV (BTN49_0075, A0A2A5T7Y3)
  a 2,3-saturated acyl-[ACP] + NAD(+) = a (2E)-enoyl-[ACP] + NADH + H(+) [RHEA:10240]
  a 2,3-saturated acyl-CoA + NAD(+) = a (2E)-enoyl-CoA + NADH + H(+) [RHEA:18177]
Member: beta-ketoacyl-[acyl-carrier-protein] synthase III (EC 2.3.1.180). Genes: fabH (BTN49_2054, A0A2A5T2C5)
  malonyl-[ACP] + acetyl-CoA + H(+) = 3-oxobutanoyl-[ACP] + CO2 + CoA [RHEA:12080]
Member: 3-oxoacyl-[acyl-carrier-protein] reductase (EC 1.1.1.100). Genes: BTN49_2056 (A0A2A5T2D1)
  a (3R)-hydroxyacyl-[ACP] + NADP(+) = a 3-oxoacyl-[ACP] + NADPH + H(+) [RHEA:17397]
Member: beta-ketoacyl-[acyl-carrier-protein] synthase I (EC 2.3.1.41). Genes: BTN49_1958 (A0A2A5T2Q1)
  a fatty acyl-[ACP] + malonyl-[ACP] + H(+) = a 3-oxoacyl-[ACP] + holo-[ACP] + CO2 [RHEA:22836]
  (3Z)-decenoyl-[ACP] + malonyl-[ACP] + H(+) = 3-oxo-(5Z)-dodecenoyl-[ACP] + holo-[ACP] + CO2 [RHEA:54940]
Member: beta-ketoacyl-[acyl-carrier-protein] synthase I (EC 2.3.1.41); beta-ketoacyl-[acyl-carrier-protein] synthase II (EC 2.3.1.179). Genes: BTN49_2058 (A0A2A5T2D6), BTN49_0342 (A0A2A5T765)
  a fatty acyl-[ACP] + malonyl-[ACP] + H(+) = a 3-oxoacyl-[ACP] + holo-[ACP] + CO2 [RHEA:22836]
  (9Z)-hexadecenoyl-[ACP] + malonyl-[ACP] + H(+) = 3-oxo-(11Z)-octadecenoyl-[ACP] + holo-[ACP] + CO2 [RHEA:55040]
Other members. Genes: acpP (BTN49_2057, A0A2A5T2I2), BTN49_0814 (A0A2A5T6P5)

Pathway: fatty acid biosynthesis (lipid metabolism) in Candidatus Enterovibrio escicola.
